Ubiquinone biosynthesis in Salmonella enterica subsp. enterica serovar Typhimurium str. 14028S

Class: Cofactor biosynthesis. Proteins placed by automatic annotation (unreviewed entries).

Member: chorismate lyase (EC 4.1.3.40). Genes: ubiC (STM14_5090, A0A0F6BA77)
  chorismate = 4-hydroxybenzoate + pyruvate [RHEA:16505]
Member: 4-hydroxybenzoate polyprenyltransferase (EC 2.5.1.39). Genes: ubiA (STM14_5091, A0A0F6BA78)
  all-trans-octaprenyl diphosphate + 4-hydroxybenzoate = 4-hydroxy-3-(all-trans-octaprenyl)benzoate + diphosphate [RHEA:27782]
Member: 2-methoxy-6-polyprenyl-1,4-benzoquinol methylase (EC 2.1.1.201); demethylmenaquinone methyltransferase (EC 2.1.1.163). Genes: ubiE (STM14_4776, A0A0F6B9D7)
  a 2-methoxy-6-(all-trans-polyprenyl)benzene-1,4-diol + S-adenosyl-L-methionine = a 5-methoxy-2-methyl-3-(all-trans-polyprenyl)benzene-1,4-diol + S-adenosyl-L-homocysteine + H(+) [RHEA:28286]
  a 2-demethylmenaquinol + S-adenosyl-L-methionine = a menaquinol + S-adenosyl-L-homocysteine + H(+) [RHEA:42640]
Member: 4-hydroxy-3-polyprenylbenzoate decarboxylase (EC 4.1.1.98). Genes: yigC (STM14_4785, A0A0F6B9E6)
  a 4-hydroxy-3-(all-trans-polyprenyl)benzoate + H(+) = a 2-(all-trans-polyprenyl)phenol + CO2 [RHEA:41680]
Member: 3-demethylubiquinol 3-O-methyltransferase (EC 2.1.1.64); 2-polyprenyl-6-hydroxyphenol methylase (EC 2.1.1.222). Genes: ubiG (STM14_2810, A0A0F6B409)
  a 3-demethylubiquinol + S-adenosyl-L-methionine = a ubiquinol + S-adenosyl-L-homocysteine + H(+) [RHEA:44380]
  a 3-(all-trans-polyprenyl)benzene-1,2-diol + S-adenosyl-L-methionine = a 2-methoxy-6-(all-trans-polyprenyl)phenol + S-adenosyl-L-homocysteine + H(+) [RHEA:31411]
Other members. Genes: ubiF (STM14_0782, A0A0F6AYH1), visC (STM14_3692, A0A0F6B6F2), ubiH (STM14_3694, A0A0F6B6F4), yqiC (STM14_3870, A0A0F6B6X6), yhbT (STM14_3955, A0A0F6B757), yhbU (STM14_3956, A0A0F6B758), yhbV (STM14_3957, A0A0F6B759), yigP (STM14_4777, A0A0F6B9D8), ubiB (STM14_4778, A0A0F6B9D9)
